UMP biosynthesis via de novo pathway in Deferribacter desulfuricans SSM1

Class: Pyrimidine metabolism. Proteins placed by automatic annotation (unreviewed entries).

Sub-pathway: (S)-dihydroorotate from bicarbonate
Step 1 of 3: carbamoyl-phosphate synthase (glutamine-hydrolyzing) (EC 6.3.5.5); glutaminase (EC 3.5.1.2). Genes: carA (DEFDS_1021, D3PD18)
  hydrogencarbonate + L-glutamine + 2 ATP + H2O = carbamoyl phosphate + L-glutamate + 2 ADP + phosphate + 2 H(+) [RHEA:18633]
  L-glutamine + H2O = L-glutamate + NH4(+) [RHEA:15889]
Step 1 of 3: carbamoyl-phosphate synthase (glutamine-hydrolyzing) (EC 6.3.5.5); carbamoyl-phosphate synthase (ammonia) (EC 6.3.4.16). Genes: carB (DEFDS_1217, D3PDL2)
  hydrogencarbonate + L-glutamine + 2 ATP + H2O = carbamoyl phosphate + L-glutamate + 2 ADP + phosphate + 2 H(+) [RHEA:18633]
  hydrogencarbonate + NH4(+) + 2 ATP = carbamoyl phosphate + 2 ADP + phosphate + 2 H(+) [RHEA:18029]
Step 2 of 3: aspartate carbamoyltransferase (EC 2.1.3.2). Genes: pyrB (DEFDS_0841, D3PCJ4)
  carbamoyl phosphate + L-aspartate = N-carbamoyl-L-aspartate + phosphate + H(+) [RHEA:20013]
Step 3 of 3: dihydroorotase (EC 3.5.2.3). Genes: pyrC (DEFDS_0840, D3PCJ3)
  (S)-dihydroorotate + H2O = N-carbamoyl-L-aspartate + H(+) [RHEA:24296]

Sub-pathway: UMP from orotate
Step 1 of 2: orotate phosphoribosyltransferase (EC 2.4.2.10). Genes: pyrE (DEFDS_0566, D3PBS5)
  orotidine 5'-phosphate + diphosphate = orotate + 5-phospho-alpha-D-ribose 1-diphosphate [RHEA:10380]
Step 2 of 2: orotidine-5'-phosphate decarboxylase (EC 4.1.1.23). Genes: pyrF (DEFDS_0567, D3PBS6)
  orotidine 5'-phosphate + H(+) = UMP + CO2 [RHEA:11596]

Not placed at a step:
Member. Genes: pyrD (DEFDS_1219, D3PDL4)
  (S)-dihydroorotate + A = orotate + AH2 [RHEA:18073]
Other members. Genes: DEFDS_0411 (D3PBD2)
